(R)-mevalonate degradation in Marinirhabdus gelatinilytica

Class: Metabolic intermediate metabolism. Proteins placed by automatic annotation (unreviewed entries).

Sub-pathway: (S)-3-hydroxy-3-methylglutaryl-CoA from (R)-mevalonate
Step 1 of 1: hydroxymethylglutaryl-CoA reductase (EC 1.1.1.88). Genes: C8D94_101960 (A0A370QM36)
  (R)-mevalonate + 2 NAD(+) + CoA = (3S)-3-hydroxy-3-methylglutaryl-CoA + 2 NADH + 2 H(+) [RHEA:14833]
